UDP-N-acetyl-alpha-D-glucosamine biosynthesis in Bacillus aerolatus

Class: Nucleotide-sugar biosynthesis. Proteins placed by automatic annotation (unreviewed entries).

Sub-pathway: UDP-N-acetyl-alpha-D-glucosamine from N-acetyl-alpha-D-glucosamine 1-phosphate
Step 1 of 1: UDP-N-acetylglucosamine diphosphorylase (EC 2.7.7.23); glucosamine-1-phosphate N-acetyltransferase (EC 2.3.1.157). Genes: glmU (F9802_18005, A0A6I1FG28)
  N-acetyl-alpha-D-glucosamine 1-phosphate + UTP + H(+) = UDP-N-acetyl-alpha-D-glucosamine + diphosphate [RHEA:13509]
  alpha-D-glucosamine 1-phosphate + acetyl-CoA = N-acetyl-alpha-D-glucosamine 1-phosphate + CoA + H(+) [RHEA:13725]
